# Basal transcription factors - Eucalyptus grandis (rose gum)
KEGG pathway egr03022
Organism: Eucalyptus grandis (rose gum) (Eukaryotes > Plants > Eudicots > Myrtle family)
Projected from a reference pathway through KEGG orthologs, so not all of it need apply to this organism.
Class: Genetic Information Processing > Transcription

[Genes]
104422474: transcription initiation factor IIA large subunit [K03122]
104448037: transcription initiation factor IIA subunit 2 [K03123]
104444836: transcription initiation factor IIB-2 [K03124]
104418814: transcription initiation factor IIB-2 [K03124]
104456868: plant-specific TFIIB-related protein 1 [K03124]
104422271: LOW QUALITY PROTEIN: TATA-box-binding protein [K03120]
104425251: TATA-box-binding protein [K03120]
104419885: transcription initiation factor TFIID subunit 1 [K03125; EC 2.3.1.48, 2.7.11.1]
104426099: transcription initiation factor TFIID subunit 2 isoform X1 [K03128]
104433780: transcription initiation factor TFIID subunit 7 [K03132]
104439595: transcription initiation factor TFIID subunit 8 [K14649]
104422026: transcription initiation factor TFIID subunit 8 [K14649]
104441249: transcription initiation factor TFIID subunit 8 [K14649]
104433433: transcription initiation factor TFIID subunit 10 [K03134]
104437599: transcription initiation factor TFIID subunit 5 isoform X1 [K03130]
104449278: transcription initiation factor TFIID subunit 4b isoform X1 [K03129]
120292137: transcription initiation factor TFIID subunit 4b-like isoform X1 [K03129]
120294596: LOW QUALITY PROTEIN: transcription initiation factor TFIID subunit 4b [K03129]
104450011: LOW QUALITY PROTEIN: transcription initiation factor TFIID subunit 12b [K03126]
104425654: transcription initiation factor TFIID subunit 12 [K03126]
104448176: transcription initiation factor TFIID subunit 6 [K03131]
104424687: transcription initiation factor TFIID subunit 6 [K03131]
120286021: transcription initiation factor TFIID subunit 6-like isoform X1 [K03131]
104414134: transcription initiation factor TFIID subunit 9 [K03133]
104454665: transcription initiation factor TFIID subunit 9 [K03133]
104455414: transcription initiation factor TFIID subunit 11 [K03135]
104435930: transcription initiation factor TFIID subunit 13 [K03127]
104421424: transcription initiation factor IIE subunit alpha [K03136]
104441779: general transcription factor IIE subunit 2 [K03137]
120286494: uncharacterized protein LOC120286494 [K03137]
104445649: transcription initiation factor IIF subunit alpha isoform X1 [K03138]
104448976: transcription initiation factor IIF subunit beta isoform X1 [K03139; EC 5.6.2.-]
104454199: general transcription factor IIF subunit 2 [K03139; EC 5.6.2.-]
104422047: general transcription and DNA repair factor IIH subunit TFB1-1 [K03141]
104421682: general transcription factor IIH subunit 2 [K03142]
104453007: general transcription and DNA repair factor IIH subunit TFB4 [K03143]
104445290: general transcription and DNA repair factor IIH subunit TFB2 isoform X1 [K03144]
104443830: general transcription and DNA repair factor IIH helicase subunit XPB1 [K10843; EC 5.6.2.4]
104426669: general transcription and DNA repair factor IIH helicase subunit XPD [K10844; EC 5.6.2.3]
104443736: general transcription and DNA repair factor IIH subunit TFB5 [K10845]
104425813: cyclin-dependent kinase D-3 [K02202; EC 2.7.11.22, 2.7.11.23]
104429702: uncharacterized protein LOC104429702 [K10842]
104432304: cyclin-H1-1 isoform X1 [K06634]
104414823: uncharacterized protein LOC104414823 isoform X3 [K06634]
120285977: uncharacterized protein LOC120285977 isoform X1 [K06634]

[Related pathways]
RNA polymerase; Nucleotide excision repair
